# Methane metabolism - Paraburkholderia megapolitana
KEGG pathway pmeg00680
Organism: Paraburkholderia megapolitana (Prokaryotes > Bacteria > Betaproteobacteria > Paraburkholderia)
The steps and any description are KEGG's general ones. This genome's genes are matched to them by orthology.
Class: Metabolism > Energy metabolism

Methane is metabolized principally by methanotrophs and methanogens in the global carbon cycle. Methanotrophs consume methane as the only source of carbon, while methanogens produce methane as a metabolic byproduct. Methylotrophs, which are microorganisms that can obtain energy for growth by oxidizing one-carbon compounds, such as methanol and methane, are situated between methanotrophs and methanogens. Methanogens can obtain energy for growth by converting a limited number of substrates to methane under anaerobic conditions. Three types of methanogenic pathways are known: CO2 to methane, methanol to methane, and acetate to methane. Methanogens use 2-mercaptoethanesulfonate (CoM; coenzyme M) as the terminal methyl carrier in methanogenesis and have four enzymes for CoM biosynthesis. Coenzyme B-Coenzyme M heterodisulfide reductase (Hdr), requiring for the final reaction steps of methanogenic pathway, is divided into two types: cytoplasmic HdrABC in most methanogens and membrane-bound HdrED in Methanosarcina species. In methanotrophs and methyltrophs methane is oxidized to form formaldehyde, which is at the diverging point for further oxidation to CO2 for energy source and assimilation for biosynthesis. There are three pathways that convert formaldehyde to C2 or C3 compounds: serine pathway, ribulose monophosphate pathway, and xylulose monophosphate pathway. The first two pathways are found in prokaryotes and the third is found in yeast. As a special case of methylotrophs, various amines can be used as carbon sources in trimethylamine metabolism.

## Serine biosynthesis, glycerate-3P => serine (module M00020, complete in this genome)
(1) 3-Phospho-D-glycerate => 3-Phosphonooxypyruvate. 3-Phospho-D-glycerate + NAD+ <=> 3-Phosphonooxypyruvate + NADH + H+ (R01513, EC 1.1.1.95). Catalysed by D-3-phosphoglycerate dehydrogenase / 2-oxoglutarate reductase: FNZ07_13825, FNZ07_18355, FNZ07_29155.
(2) 3-Phosphonooxypyruvate => O-Phospho-L-serine. O-Phospho-L-serine + 2-Oxoglutarate <=> 3-Phosphonooxypyruvate + L-Glutamate (R04173, EC 2.6.1.52). Catalysed by phosphoserine aminotransferase: serC (FNZ07_23015), serC (FNZ07_27995), serC (FNZ07_30235).
(3) O-Phospho-L-serine => L-Serine. O-Phospho-L-serine + H2O <=> L-Serine + Orthophosphate (R00582, EC 3.1.3.3). Catalysed by phosphoserine phosphatase: serB (FNZ07_19565), serB (FNZ07_22375); phosphoserine / homoserine phosphotransferase: thrH (FNZ07_22870).

## Formaldehyde assimilation, serine pathway (module M00346, partly present)
(1) Glycine => L-Serine. 5,10-Methylenetetrahydrofolate + Glycine + H2O <=> Tetrahydrofolate + L-Serine (R00945, EC 2.1.2.1). Catalysed by glycine hydroxymethyltransferase: FNZ07_10350, FNZ07_16605.
(2) L-Serine => Hydroxypyruvate. L-Serine + Glyoxylate <=> Hydroxypyruvate + Glycine (R00588, EC 2.6.1.45). Catalysed by alanine-glyoxylate transaminase / serine-glyoxylate transaminase / serine-pyruvate transaminase: FNZ07_05475, FNZ07_09045, FNZ07_16715.
(3) Hydroxypyruvate => D-Glycerate. Reaction R01388. No gene is listed for this step.
(4) D-Glycerate => 2-Phospho-D-glycerate. Reaction R08572. No gene is listed for this step.
(5) 2-Phospho-D-glycerate <=> Phosphoenolpyruvate. 2-Phospho-D-glycerate <=> Phosphoenolpyruvate + H2O (R00658, EC 4.2.1.11). Catalysed by enolase 1/2/3: FNZ07_25265.
(6) Phosphoenolpyruvate => Oxaloacetate. Orthophosphate + Oxaloacetate <=> H2O + Phosphoenolpyruvate + CO2 (R00345, EC 4.1.1.31). Catalysed by phosphoenolpyruvate carboxylase: FNZ07_18850.
(7) Oxaloacetate => (S)-Malate. (S)-Malate + NAD+ <=> Oxaloacetate + NADH + H+ (R00342, EC 1.1.1.37). Catalysed by malate dehydrogenase: FNZ07_06030.
(8) (S)-Malate => L-Malyl-CoA. Reaction R01256. No gene is listed for this step.
(9) L-Malyl-CoA => Glyoxylate. Reaction R00473. No gene is listed for this step.
(10) Glyoxylate => Glycine. Reaction R00588 (FNZ07_05475, FNZ07_09045, FNZ07_16715), as in step 2 of module M00346.

## Formaldehyde assimilation, xylulose monophosphate pathway (module M00344, partly present)
(1) Formaldehyde => Glycerone. Reaction R01440. No gene is listed for this step.
(2) Glycerone => Glycerone phosphate. Reaction R01011. No gene is listed for this step.
(3) Glycerone phosphate <=> D-Fructose 1,6-bisphosphate. D-Fructose 1,6-bisphosphate <=> Glycerone phosphate + D-Glyceraldehyde 3-phosphate (R01068, EC 4.1.2.13). Catalysed by fructose-bisphosphate aldolase, class I: FNZ07_00945; fructose-bisphosphate aldolase, class II: FNZ07_29970.
(4) D-Fructose 1,6-bisphosphate => D-Fructose 6-phosphate. D-Fructose 1,6-bisphosphate + H2O <=> D-Fructose 6-phosphate + Orthophosphate (R00762, EC 3.1.3.11). Catalysed by fructose-1,6-bisphosphatase I: FNZ07_28255.

## Further reactions
- Acetate <=> Acetyl phosphate. ATP + Acetate <=> ADP + Acetyl phosphate (R00315, EC 2.7.2.1). Catalysed by acetate kinase: FNZ07_07945.
- Acetate <=> Acetyl-CoA. ATP + Acetate + CoA <=> AMP + Diphosphate + Acetyl-CoA (R00235, EC 6.2.1.1). Catalysed by acetyl-CoA synthetase: FNZ07_00830, acs (FNZ07_20150).
- (2R)-3-Sulfolactate => 3-Sulfopyruvate. (2R)-3-Sulfolactate + NAD+ <=> 3-Sulfopyruvate + NADH + H+ (R07136, EC 1.1.1.37). Catalysed by malate dehydrogenase: FNZ07_06030.
- D-arabino-Hex-3-ulose 6-phosphate <=> D-Fructose 6-phosphate (R05339, EC 5.3.1.27). Catalysed by 6-phospho-3-hexuloisomerase: FNZ07_17940.
- L-Serine => 5,10-Methylenetetrahydromethanopterin. L-Serine + 5,6,7,8-Tetrahydromethanopterin <=> 5,10-Methylenetetrahydromethanopterin + Glycine + H2O (R09099, EC 2.1.2.1). Catalysed by glycine hydroxymethyltransferase: FNZ07_10350, FNZ07_16605.
- 2-Phospho-D-glycerate <=> 3-Phospho-D-glycerate (R01518, EC 5.4.2.11). Catalysed by 2,3-bisphosphoglycerate-dependent phosphoglycerate mutase: gpmA (FNZ07_15260); 2,3-bisphosphoglycerate-dependent phosphoglycerate mutase: FNZ07_16080.
- Formate => CO2. Formate + NAD+ <=> H+ + CO2 + NADH (R00519, EC 1.17.1.9). Catalysed by formate dehydrogenase: FNZ07_06340; formate dehydrogenase major subunit: FNZ07_28050; formate dehydrogenase iron-sulfur subunit: FNZ07_28045; formate dehydrogenase subunit delta: FNZ07_28055; formate dehydrogenase subunit gamma: FNZ07_28040.
- Pyruvate => Phosphoenolpyruvate. ATP + Pyruvate + H2O <=> AMP + Phosphoenolpyruvate + Orthophosphate (R00199, EC 2.7.9.2). Catalysed by pyruvate, water dikinase: ppsA (FNZ07_24640).
- Methylamine => Formaldehyde. Methylamine + H2O + 2 Amicyanin <=> Formaldehyde + Ammonia + 2 Reduced amicyanin + 2 H+ (R00606, EC 1.4.9.1). Catalysed by methylamine dehydrogenase light chain: FNZ07_14540; methylamine dehydrogenase heavy chain: FNZ07_14525.
- Formaldehyde => Formate. Formaldehyde + NAD+ + H2O <=> Formate + NADH + H+ (R00604, EC 1.2.1.46). Catalysed by glutathione-independent formaldehyde dehydrogenase: fdhA (FNZ07_10325).
- S-(Hydroxymethyl)glutathione => S-Formylglutathione. S-(Hydroxymethyl)glutathione + NAD+ <=> S-Formylglutathione + NADH + H+ (R06983, EC 1.1.1.284). Catalysed by S-(hydroxymethyl)glutathione dehydrogenase / alcohol dehydrogenase: FNZ07_29865.
- S-Formylglutathione => Formate. S-Formylglutathione + H2O <=> Formate + Glutathione (R00527, EC 3.1.2.12). Catalysed by S-formylglutathione hydrolase: fghA (FNZ07_29860).
- 5,6,7,8-Tetrahydromethanopterin + Formaldehyde => 5,10-Methylenetetrahydromethanopterin. 5,6,7,8-Tetrahydromethanopterin + Formaldehyde <=> 5,10-Methylenetetrahydromethanopterin + H2O (R08058, EC 4.2.1.147). Catalysed by 5,6,7,8-tetrahydromethanopterin hydro-lyase: fae (FNZ07_05665).

## Compounds on the reference map, across all species
CO2; Pyruvate; Acetyl-CoA; Acetate; Oxaloacetate; Glycine; Glyoxylate; Formate; L-Serine; Formaldehyde; Phosphoenolpyruvate; L-Tyrosine; D-Fructose 6-phosphate; Tetrahydrofolate; Glycerone phosphate; D-Glyceraldehyde 3-phosphate; Methanol; 5,10-Methylenetetrahydrofolate; (S)-Malate; Hydroxypyruvate; Glycerone; 3-Phospho-D-glycerate; D-Ribulose 5-phosphate; Methylamine; Acetyl phosphate; D-Xylulose 5-phosphate; CO; D-Glycerate; 2-Oxoadipate; D-Fructose 1,6-bisphosphate; Tyramine; Dimethylamine; Trimethylamine; Sulfoacetaldehyde; 2-Phospho-D-glycerate; Methanofuran; Coenzyme F420; Formylmethanofuran; O-Phospho-L-serine; S-Formylglutathione; N-Methyl-L-glutamate; Reduced coenzyme F420; Trimethylamine N-oxide; 5,6,7,8-Tetrahydromethanopterin; 5-Formyl-5,6,7,8-tetrahydromethanopterin; Methane; 3-Phosphonooxypyruvate; Coenzyme M; 2-(Methylthio)ethanesulfonate; 5,10-Methenyltetrahydromethanopterin; L-Malyl-CoA; 5,10-Methylenetetrahydromethanopterin; 5-Methyl-5,6,7,8-tetrahydromethanopterin; Coenzyme B; 5-Amino-6-(1-D-ribitylamino)uracil; Coenzyme M 7-mercaptoheptanoylthreonine-phosphate heterodisulfide; 3-Sulfopyruvate; D-arabino-Hex-3-ulose 6-phosphate; (2R)-O-Phospho-3-sulfolactate; (2R)-3-Sulfolactate; S-(Hydroxymethyl)glutathione; (R)-(Homo)2-citrate; 2-Oxopimelate; 2-Oxosuberate; 7-Oxoheptanoic acid; 7-Mercaptoheptanoic acid; 7-Mercaptoheptanoylthreonine; (-)-threo-Iso(homo)2-citrate; (R)-(Homo)3-citrate; (-)-threo-Iso(homo)3-citrate; 5-Methyl-H4SPT; Tetrahydrosarcinapterin; Coenzyme F420-3; Coenzyme F420-1; Coenzyme F420-0; 7,8-Didemethyl-8-hydroxy-5-deazariboflavin; (2S)-Lactyl-2-diphospho-5'-guanosine; (2S)-2-Phospholactate; cis-(Homo)2-aconitate; cis-(Homo)3-aconitate; gamma-Glutamyltyramine; (5-Formylfuran-3-yl)methyl phosphate; [5-(Aminomethyl)furan-3-yl]methyl phosphate; [5-(Aminomethyl)furan-3-yl]methyl diphosphate; (4-{4-[2-(gamma-L-Glutamylamino)ethyl]phenoxymethyl}furan-2-yl)methanamine; 5-Amino-5-(4-hydroxybenzyl)-6-(D-ribitylimino)-5,6-dihydrouracil; Dehydro coenzyme F420-0; Enolpyruvoyl-2-diphospho-5'-guanosine

## Modules complete in this genome
- Serine biosynthesis, glycerate-3P => serine (M00020)

## Related pathways
- Glycolysis / Gluconeogenesis; Pentose phosphate pathway; Glycine, serine and threonine metabolism; Lysine biosynthesis; Glyoxylate and dicarboxylate metabolism; Other carbon fixation pathways; Riboflavin metabolism; Folate biosynthesis; Nitrogen metabolism; Sulfur metabolism
